Pathway: One carbon pool by folate - Bacteroides difficilis
KEGG pathway bds00670
Organism: Bacteroides difficilis (Prokaryotes > Bacteria > Bacteroidota > Bacteroides)
Projected from a reference pathway through KEGG orthologs, so not all of it need apply to this organism.
Only part of this genome's gene assignments is listed here.
Class: Metabolism > Metabolism of cofactors and vitamins

C1-unit interconversion, prokaryotes (module M00140, partly present)
(1) Tetrahydrofolate <=> 5,10-Methylenetetrahydrofolate. 5,10-Methylenetetrahydrofolate + Glycine + H2O <=> Tetrahydrofolate + L-Serine (R00945, EC 2.1.2.1). Catalysed by glycine hydroxymethyltransferase: glyA (ACNOGP_14170).
(2) 5,10-Methylenetetrahydrofolate <=> 5,10-Methenyltetrahydrofolate. 5,10-Methylenetetrahydrofolate + NADP+ <=> 5,10-Methenyltetrahydrofolate + NADPH (R01220, EC 1.5.1.5). Catalysed by methylenetetrahydrofolate dehydrogenase (NADP+) / methenyltetrahydrofolate cyclohydrolase: folD (ACNOGP_10365).
(3) 5,10-Methenyltetrahydrofolate <=> 10-Formyltetrahydrofolate. 5,10-Methenyltetrahydrofolate + H2O <=> 10-Formyltetrahydrofolate + H+ (R01655, EC 3.5.4.9). Catalysed by methylenetetrahydrofolate dehydrogenase (NADP+) / methenyltetrahydrofolate cyclohydrolase: folD.
(4) 10-Formyltetrahydrofolate <=> Tetrahydrofolate. Reaction R00943.

Methionine degradation (module M00035, partly present)
(1) L-Methionine => S-Adenosyl-L-methionine. Orthophosphate + Diphosphate + S-Adenosyl-L-methionine <=> ATP + L-Methionine + H2O (R00177, EC 2.5.1.6). Catalysed by S-adenosylmethionine synthetase: metK (ACNOGP_03980).
(2) S-Adenosyl-L-methionine => S-Adenosyl-L-homocysteine. Reaction R04858.
(3) S-Adenosyl-L-homocysteine => L-Homocysteine. S-Adenosyl-L-homocysteine + H2O <=> Adenosine + L-Homocysteine (R00192, EC 3.13.2.1). Catalysed by adenosylhomocysteinase: ahcY (ACNOGP_06405).
(4) L-Serine + L-Homocysteine => L-Cystathionine. Reaction R01290.

Further reactions
* 5-Methyltetrahydrofolate <=> Tetrahydrofolate. 5-Methyltetrahydrofolate + L-Homocysteine <=> Tetrahydrofolate + L-Methionine (R00946, EC 2.1.1.13). Catalysed by 5-methyltetrahydrofolate--homocysteine methyltransferase: metH (ACNOGP_18100).
* Tetrahydrofolate <=> 5,10-Methylenetetrahydrofolate. [Protein]-S8-aminomethyldihydrolipoyllysine + Tetrahydrofolate <=> Dihydrolipoylprotein + 5,10-Methylenetetrahydrofolate + Ammonia (R04125, EC 2.1.2.10). Catalysed by glycine cleavage system T protein (aminomethyltransferase): gcvT (ACNOGP_19805).
* 5,10-Methylenetetrahydrofolate => 5-Methyltetrahydrofolate. 5-Methyltetrahydrofolate + NAD+ <=> 5,10-Methylenetetrahydrofolate + NADH + H+ (R07168, EC 1.5.1.54). Catalysed by methylenetetrahydrofolate reductase (NADH): metF (ACNOGP_01260).
* 5,10-Methenyltetrahydrofolate => Folinic acid. Folinic acid <=> 5,10-Methenyltetrahydrofolate + H2O (R02300, EC 2.1.2.10). Catalysed by glycine cleavage system T protein (aminomethyltransferase): gcvT.
* 5,10-Methenyltetrahydrofolate => Tetrahydrofolate. 5'-Phosphoribosylglycinamide + 5,10-Methenyltetrahydrofolate + H2O <=> 5'-Phosphoribosyl-N-formylglycinamide + Tetrahydrofolate (R04326, EC 2.1.2.2). Catalysed by phosphoribosylglycinamide formyltransferase 1: purN (ACNOGP_03230).
* 10-Formyltetrahydrofolate => Tetrahydrofolate. 10-Formyltetrahydrofolate + H2O <=> Formate + Tetrahydrofolate (R00944, EC 3.5.1.10). Catalysed by formyltetrahydrofolate deformylase: purU (ACNOGP_12320).
* 10-Formyltetrahydrofolate <=> Tetrahydrofolate. 10-Formyltetrahydrofolate + 5'-Phosphoribosylglycinamide <=> Tetrahydrofolate + 5'-Phosphoribosyl-N-formylglycinamide (R04325, EC 2.1.2.2). Catalysed by phosphoribosylglycinamide formyltransferase 1: purN.
* 10-Formyltetrahydrofolate <=> Tetrahydrofolate. 10-Formyltetrahydrofolate + 1-(5'-Phosphoribosyl)-5-amino-4-imidazolecarboxamide <=> Tetrahydrofolate + 1-(5'-Phosphoribosyl)-5-formamido-4-imidazolecarboxamide (R04560, EC 2.1.2.3). Catalysed by phosphoribosylaminoimidazolecarboxamide formyltransferase / IMP cyclohydrolase: ACNOGP_12930.

Other genes on the map
* lpdA (ACNOGP_04080): dihydrolipoyl dehydrogenase [K00382; EC 1.8.1.4]
* lpdA (ACNOGP_18765): dihydrolipoyl dehydrogenase [K00382; EC 1.8.1.4]
* gcvH (ACNOGP_06965): glycine cleavage system H protein [K02437]
